A KEGG organism pathway
Organism: Spiribacter curvatus (Prokaryotes > Bacteria > other Gammaproteobacteria > Spiribacter)
The steps and any description are KEGG's general ones. This genome's genes are matched to them by orthology.

## Reactions
  L-Selenocysteine => L-Alanine + Hydrogen selenide. L-Selenocysteine + Reduced acceptor <=> Hydrogen selenide + L-Alanine + Acceptor (R03599, EC 4.4.1.16). Catalysed by cysteine desulfurase / selenocysteine lyase: SPICUR_03910.
  Hydrogen selenide => Selenophosphoric acid. ATP + Hydrogen selenide + H2O <=> AMP + Selenophosphoric acid + Orthophosphate (R03595, EC 2.7.9.3). Catalysed by selenide, water dikinase: SPICUR_01395.
  Selenate => Adenylyl selenate. ATP + Selenate <=> Diphosphate + Adenylyl selenate (R04929, EC 2.7.7.4). Catalysed by sulfate adenylyltransferase: SPICUR_08140.
  Selenohomocysteine => L-Selenomethionine. Selenohomocysteine + 5-Methyltetrahydropteroyltri-L-glutamate <=> L-Selenomethionine + Tetrahydropteroyltri-L-glutamate (R09365, EC 2.1.1.13). Catalysed by 5-methyltetrahydrofolate--homocysteine methyltransferase: metH (SPICUR_02400).
  L-Selenomethionine => Selenomethionyl-tRNA(Met). ATP + L-Selenomethionine + tRNA(Met) <=> AMP + Diphosphate + Selenomethionyl-tRNA(Met) (R04773, EC 6.1.1.10). Catalysed by methionyl-tRNA synthetase: SPICUR_02575.
  Selenite => Hydrogen selenide. Hydrogen selenide + 3 NADP+ + 3 H2O <=> Selenite + 3 NADPH + 5 H+ (R03596, EC 1.8.1.9). Catalysed by thioredoxin reductase (NADPH): SPICUR_01125.
  Methylselenic acid => Methaneselenol. 2 NADPH + 2 H+ + Methylselenic acid <=> 2 NADP+ + 2 H2O + Methaneselenol (R09372, EC 1.8.1.9). Catalysed by thioredoxin reductase (NADPH): SPICUR_01125.

The pathway described above: Selenocompound metabolism - Spiribacter curvatus
KEGG pathway spiu00450
Class: Metabolism > Metabolism of other amino acids
